# Calcium signaling pathway - Oncorhynchus clarkii lewisi (westslope cutthroat trout)
KEGG pathway ocla04020
Organism: Oncorhynchus clarkii lewisi (westslope cutthroat trout) (Eukaryotes > Animals > Fishes > other Teleostei)
Projected from a reference pathway through KEGG orthologs, so not all of it need apply to this organism.
Class: Environmental Information Processing > Signal transduction

[Interactions and regulation (reference wiring, genes placed by orthology)]
* Key: -> activation, -| inhibition, => induced expression, =| repressed expression, --- binding, -+- dissociation, ..> indirect effect, -/- lost interaction, ... state change.
* adrb2a group (adrb2a, 139419583 [CHRM1], 139381557 [CHRM3], 139418223 [CHRM3], 139407393 [CHRM5], 139420834 [ADRB2], 139422902 [ADRB3], 139390913 [DRD1], 139402821 [DRD1], 139388545 [HRH2], 139420714 [HTR5], 139388154 [ADORA2A], 139389588 [ADORA2A], 139411978 [ADORA2A], 139381565 [DRD5]) -> 139387577 [GNAL]/139420185 [GNAL]
* 139387577 [GNAL]/139420185 [GNAL] -> adcy1a group (adcy1a, adcy8, adcy9a, 139376145 [ADCY1], 139387182 [ADCY1], 139372698 [ADCY2], 139392184 [ADCY2], 139367234 [ADCY3], 139394954 [ADCY3], 139407811 [ADCY3], 139385231 [ADCY7], 139411600 [ADCY7], 139383427 [ADCY8], 139397412 [ADCY9], 139402039 [ADCY9], 139423495 [ADCY9], 139423496 [ADCY9])
* adcy1a group is linked to prkacba group (prkacba, 139365060 [PKA], 139370228 [PKA], 139376154 [PKA], 139386595 [PKA], 139396966 [PKA], 139421532 [PKA], 139424313 [PKA]) via 3',5'-Cyclic AMP
* prkacba group -| 139415106 [PLN] (phosphorylation)
* 139415106 [PLN] -| atp2a1 group (atp2a1, 139365827 [ATP2A], 139374870 [ATP2A], 139387846 [ATP2A], 139389686 [ATP2A], 139399587 [ATP2A], 139406860 [ATP2A], 139408574 [ATP2A], 139410807 [ATP2A], 139417966 [ATP2A], 139418869 [ATP2A], 139420861 [ATP2A])
* atp2a1 group is linked to Calcium cation (relation type not given)
* Calcium cation is linked to plcd1a group (plcd1a, plcd3b, plcd4b, 139364631 [PLCD], 139387509 [PLCD], 139396676 [PLCD], 139414164 [PLCD], 139420113 [PLCD], 139421127 [PLCD]) (relation type not given)
* plcd1a group is linked to 139413352 [ITPR1] via D-myo-Inositol 1,4,5-trisphosphate
* plcd1a group is linked to prkcab group (prkcab, 139370490 [PRKCA], 139424090 [PRKCA], 139424681 [PRKCA], 139393666 [PRKCB], 139421712 [PRKCB], 139423634 [PRKCB], 139379508 [PRKCG], 139405748 [PRKCG]) via Diacylglycerol
* 139413352 [ITPR1] is linked to Calcium cation (relation type not given)
* prkcab group is linked to Calcium cation (relation type not given)
* atp2b1a group (atp2b1a, atp2b1b, atp2b2, 139368672 [ATP2B], 139369559 [ATP2B], 139370864 [ATP2B], 139371465 [ATP2B], 139413715 [ATP2B], 139416552 [ATP2B]) is linked to Calcium cation (relation type not given)
* sln -| atp2a1 group
* The complex of 139381075 [VDAC2]/139408828 [VDAC3] + ppifa/139367877 [PPIF]/139377015 [PPIF] + slc25a4 is linked to Calcium cation (relation type not given)
* tnnc1a group (tnnc1a, 139368676 [TNNC1], 139368789 [TNNC1], 139368947 [TNNC2], 139368951 [TNNC2], 139416485 [TNNC2]) is linked to Calcium cation (relation type not given)
* cacna1c/139368732 [CACNA1D] is linked to Calcium cation (relation type not given)
* cacna1c/139368732 [CACNA1D] -> 139411176 [RYR2]
* 139411176 [RYR2] is linked to Calcium cation (relation type not given)
* 139389871 [CACNA1B]/139377368 [CACNA1E]/139407631 [CACNA1E] is linked to Calcium cation (relation type not given)
* cacna1g/cacna1ia is linked to Calcium cation (relation type not given)
* p2rx4a group (p2rx4a, 139408658 [GRIN1], 139394598 [GRIN2A], 139422618 [GRIN2A], 139422296 [GRIN2C], 139372314 [GRIN2D], 139373077 [GRIN3B], 139390136 [P2RX4], 139382500 [P2RX5], 139390134 [P2RX7]) is linked to Calcium cation (relation type not given)
* phkg2/phkg1a/139384369 [PHKA_B] --- calm2a group (calm2a, 139375089 [CALM], 139382344 [CALM], 139384099 [CALM], 139384816 [CALM], 139386358 [CALM], 139388695 [CALM], 139412263 [CALM], 139418509 [CALM])
* calm2a group -> mylk2 group (mylk2, mylk4a, mylk4b, 139364682 [MYLK], 139368227 [MYLK], 139376152 [MYLK], 139380335 [MYLK], 139384299 [MYLK], 139396950 [MYLK], 139406759 [MYLK], 139411363 [MYLK], 139421177 [MYLK]); pde1a group (pde1a, pde1ca, 139371437 [PDE1], 139376482 [PDE1], 139401755 [PDE1], 139413875 [PDE1]); adcy8 group (adcy1a, adcy8, 139376145 [ADCY1], 139387182 [ADCY1], 139367234 [ADCY3], 139394954 [ADCY3], 139407811 [ADCY3], 139383427 [ADCY8])
* calm2a group is linked to Calcium cation (relation type not given)
* calm2a group --- nos1 group (nos1, 139389390 [NOS1], 139382761 [NOS2], 139385607 [NOS2])
* ppp3cb group (ppp3cb, ppp3ca, ppp3ccb, ppp3cca, 139379034 [PPP3C], 139389736 [PPP3C], 139390560 [PPP3C], 139396088 [PPP3C], 139416121 [PPP3C], 139418633 [PPP3C], 139422839 [PPP3C], 139367903 [PPP3R]) --- calm2a group
* camk1a group (camk1a, camk2b1, camk4, 139368479 [CAMK1], 139370830 [CAMK1], 139371194 [CAMK1], 139375924 [CAMK1], 139378634 [CAMK1], 139392595 [CAMK1], 139408682 [CAMK1], 139413423 [CAMK1], 139413747 [CAMK1], 139414406 [CAMK1], 139367948 [CAMK2], 139376619 [CAMK2], 139379081 [CAMK2], 139381196 [CAMK2], 139387813 [CAMK2], 139390163 [CAMK2], 139395344 [CAMK2], 139408440 [CAMK2], 139411391 [CAMK2], 139416190 [CAMK2], 139418692 [CAMK2], 139410096 [CAMK4], 139422788 [CAMK4], 139424569 [CAMK4]) --- calm2a group
* fgf19 group (fgf19, fgf21, ngfb, hgfa, 139390984 [EGF], 139369437 [TGFA], 139401892 [PDGFA], 139402056 [PDGFA], 139366010 [PDGFC_D], 139366532 [FGF1], 139374433 [FGF], 139416510 [FGF], 139416517 [FGF], 139418474 [FGF], 139421906 [FGF], 139367341 [VEGFA], 139391224 [VEGFA], 139407190 [VEGFA], 139374130 [VEGFC_D], 139402528 [VEGFC_D], 139402662 [VEGFC_D], 139367802 [NGFB], 139414223 [NGFB], 139413317 [MST1]) -> erbb2 group (erbb2, erbb4b, pdgfra, fgfr1b, fgfr1a, fgfr3, flt4, kdr, ntrk2b, ntrk2a, ntrk3a, met, ret, 139367016 [EGFR], 139376202 [EGFR], 139386810 [EGFR], 139420209 [EGFR], 139368419 [ERBB3], 139371082 [ERBB3], 139413534 [ERBB3], 139416825 [ERBB3], 139372981 [ERBB4], 139380234 [ERBB4], 139402478 [ERBB4], 139409366 [PDGFRA], 139366170 [PDGFRB], 139390622 [PDGFRB], 139418694 [PDGFRB], 139408519 [FGFR1], 139410885 [FGFR1], 139368301 [FGFR2], 139409074 [FGFR2], 139418216 [FGFR4], 139423142 [FGFR4], 139366241 [FLT1], 139366977 [FLT1], 139391159 [FLT1], 139366104 [FLT4], 139405487 [FLT4], 139365321 [NTRK1], 139405885 [NTRK1], 139390180 [NTRK2], 139421834 [NTRK2], 139384431 [NTRK3], 139384445 [NTRK3], 139386570 [NTRK3], 139408271 [MET], 139369881 [MST1R], 139369916 [MST1R], 139413281 [MST1R], 139414264 [MST1R], 139381357 [RET])
* erbb2 group -> plcg1 group (plcg1, plcg2, 139398197 [PLCG1], 139398613 [PLCG1], 139409434 [PLCG1])
* plcg1 group is linked to 139413352 [ITPR1] via D-myo-Inositol 1,4,5-trisphosphate
* plcg1 group is linked to prkcab group via Diacylglycerol
* f2r group (f2r, lhcgr, ptger1a, ptger3, ptgfr, 139384104 [BDKRB2], 139419583 [CHRM1], 139381557 [CHRM3], 139418223 [CHRM3], 139419668 [ADRA1D], 139419606 [HTR2], 139372246 [GRPR], 139400232 [CCKAR], 139406138 [CCKAR], 139380167 [CXCR4], 139417057 [EDNRA], 139419020 [EDNRA], 139416465 [NTSR1], 139408502 [TACR1], 139374161 [TACR3], 139383669 [PTAFR], 139417341 [TRHR], 139422982 [CYSLTR2], 139385823 [GRM5], 139388014 [GRM5]) -> 139408873 [GNAQ] group (139408873 [GNAQ], 139406548 [GNA11], 139389854 [GNA14], 139407610 [GNA15])
* 139408873 [GNAQ] group -> 139374245 [PLCB] group (139374245 [PLCB], 139378789 [PLCB], 139383571 [PLCB], 139383852 [PLCB], 139399621 [PLCB], 139407292 [PLCB], 139407293 [PLCB], 139415358 [PLCB], 139415359 [PLCB], 139415807 [PLCB])
* 139374245 [PLCB] group is linked to 139413352 [ITPR1] via D-myo-Inositol 1,4,5-trisphosphate
* 139374245 [PLCB] group is linked to prkcab group via Diacylglycerol
* 139421554 [IGH] -> plcg1 group
* plce1 group (plce1, 139377121 [PLCE], 139381258 [PLCE], 139413086 [PLCE]) is linked to 139413352 [ITPR1] via D-myo-Inositol 1,4,5-trisphosphate
* plce1 group is linked to prkcab group via Diacylglycerol
* plce1 group is linked to 3',5'-Cyclic AMP (relation type not given)
* 139383167 [PLCZ] is linked to 139413352 [ITPR1] via D-myo-Inositol 1,4,5-trisphosphate
* 139383167 [PLCZ] is linked to prkcab group via Diacylglycerol
* 139376250 [CASQ1] --- the complex of trdn + 139367020 [ASPH]/139376004 [ASPH]/139420202 [ASPH] + 139411176 [RYR2]
* ptk2ba/ptk2bb/139414886 [PTK2B] is linked to Calcium cation (relation type not given)
* 139367130 [CD38]/139367131 [CD38] is linked to 139411176 [RYR2] via Cyclic ADP-ribose
* 139367130 [CD38]/139367131 [CD38] is linked to ATP and NADH (relation type not given)
* 139367130 [CD38]/139367131 [CD38] is linked to tpcn2 via Nicotinic acid adenine dinucleotide phosphate
* tpcn2 is linked to Calcium cation (relation type not given)
* sphk2 group (sphk2, 139370457 [SPHK], 139421340 [SPHK], 139421416 [SPHK], 139423844 [SPHK], 139423999 [SPHK]) is linked to Sphingosine 1-phosphate (relation type not given)
* 1-Phosphatidyl-1D-myo-inositol 3,5-bisphosphate is linked to tpcn2 and mcoln2/139364886 [MCOLN1] (relation type not given)
* mcoln2/139364886 [MCOLN1] is linked to Calcium cation (relation type not given)
* itpka group (itpka, itpkb, 139382897 [ITPK], 139383450 [ITPK], 139386156 [ITPK], 139415157 [ITPK], 139418396 [ITPK], 139421959 [ITPK]) is linked to Calcium cation (relation type not given)

[Genes]
* 139367020: uncharacterized abhydrolase domain-containing protein DDB_G0269086-like isoform X1 [K00476; EC 1.14.11.16]
* 139376004: aspartyl/asparaginyl beta-hydroxylase-like isoform X1 [K00476; EC 1.14.11.16]
* 139420202: aspartyl/asparaginyl beta-hydroxylase-like isoform X1 [K00476; EC 1.14.11.16]
* phkg2 (139368140): phosphorylase b kinase gamma catalytic chain, liver/testis isoform [K00871; EC 2.7.11.19]
* phkg1a (139386010): phosphorylase kinase, gamma 1a (muscle) [K00871; EC 2.7.11.19]
* 139364682: myosin light chain kinase, smooth muscle-like [K00907; EC 2.7.11.18]
* 139368227: myosin light chain kinase, smooth muscle-like [K00907; EC 2.7.11.18]
* mylk2 (139368688): myosin light chain kinase 2, skeletal/cardiac muscle [K00907; EC 2.7.11.18]
* 139376152: myosin light chain kinase 2, skeletal/cardiac muscle-like [K00907; EC 2.7.11.18]
* 139380335: myosin light chain kinase, smooth muscle-like isoform X1 [K00907; EC 2.7.11.18]
* 139384299: myosin light chain kinase 3-like isoform X1 [K00907; EC 2.7.11.18]
* mylk4a (139386520): myosin light chain kinase 2, skeletal/cardiac muscle-like isoform X1 [K00907; EC 2.7.11.18]
* 139396950: myosin light chain kinase, smooth muscle-like isoform X1 [K00907; EC 2.7.11.18]
* 139406759: myosin light chain kinase 3-like [K00907; EC 2.7.11.18]
* mylk4b (139409417): myosin light chain kinase family member 4 isoform X1 [K00907; EC 2.7.11.18]
* 139411363: myosin light chain kinase 3-like isoform X1 [K00907; EC 2.7.11.18]
* 139421177: myosin light chain kinase, smooth muscle-like isoform X1 [K00907; EC 2.7.11.18]
* itpka (139375340): inositol-trisphosphate 3-kinase A-like isoform X1 [K00911; EC 2.7.1.127]
* 139382897: inositol-trisphosphate 3-kinase A-like isoform X1 [K00911; EC 2.7.1.127]
* 139383450: inositol-trisphosphate 3-kinase A-like isoform X1 [K00911; EC 2.7.1.127]
* 139386156: inositol-trisphosphate 3-kinase C-like isoform X1 [K00911; EC 2.7.1.127]
* itpkb (139407146): inositol-trisphosphate 3-kinase B [K00911; EC 2.7.1.127]
* 139415157: inositol-trisphosphate 3-kinase A-like [K00911; EC 2.7.1.127]
* 139418396: inositol-trisphosphate 3-kinase C isoform X1 [K00911; EC 2.7.1.127]
* 139421959: inositol-trisphosphate 3-kinase C-like isoform X1 [K00911; EC 2.7.1.127]
* plcg1 (139367364): 1-phosphatidylinositol 4,5-bisphosphate phosphodiesterase gamma-1 [K01116; EC 3.1.4.11]
* 139398197: 1-phosphatidylinositol 4,5-bisphosphate phosphodiesterase gamma-1-like [K01116; EC 3.1.4.11]
* 139398613: 1-phosphatidylinositol 4,5-bisphosphate phosphodiesterase gamma-1-like [K01116; EC 3.1.4.11]
* 139409434: 1-phosphatidylinositol 4,5-bisphosphate phosphodiesterase gamma-1-like [K01116; EC 3.1.4.11]
* 139367130: ADP-ribosyl cyclase/cyclic ADP-ribose hydrolase 1-like [K01242; EC 3.2.2.6, 2.4.99.20]
* 139367131: ADP-ribosyl cyclase/cyclic ADP-ribose hydrolase 1 [K01242; EC 3.2.2.6, 2.4.99.20]
* 139375089: calmodulin-1 [K02183]
* 139382344: calmodulin-1 [K02183]
* 139384099: calmodulin-1 isoform X1 [K02183]
* 139384816: calmodulin-like protein 4 [K02183]
* 139386358: calmodulin-1 [K02183]
* 139388695: calmodulin-1 [K02183]
* calm2a (139410373): calmodulin 2a (phosphorylase kinase, delta) [K02183]
* 139412263: calmodulin-like protein 4 [K02183]
* 139418509: calmodulin-1 [K02183]
* 139367802: nerve growth factor-like [K02582]
* ngfb (139371375): nerve growth factor [K02582]
* 139414223: nerve growth factor-like [K02582]
* prkcab (139365185): protein kinase C alpha type [K02677; EC 2.7.11.13]
* 139370490: protein kinase C alpha type isoform X1 [K02677; EC 2.7.11.13]
* 139424090: protein kinase C alpha type-like [K02677; EC 2.7.11.13]
* 139424681: protein kinase C alpha type-like [K02677; EC 2.7.11.13]
* 139365321: high affinity nerve growth factor receptor-like isoform X1 [K03176; EC 2.7.10.1]
* 139405885: high affinity nerve growth factor receptor-like [K03176; EC 2.7.10.1]
* f2r (139390061): proteinase-activated receptor 1 [K03914]
* 139384104: B1 bradykinin receptor-like [K03916]
* 139419583: muscarinic acetylcholine receptor M1 [K04129]
* 139381557: muscarinic acetylcholine receptor M3-like [K04131]
* 139418223: muscarinic acetylcholine receptor M3-like [K04131]
* 139407393: muscarinic acetylcholine receptor M5-like [K04133]
* 139419668: alpha-1A adrenergic receptor-like [K04137]
* adrb2a (139391124): adrenoceptor beta 2, surface a [K04142]
* 139420834: beta-2 adrenergic receptor [K04142]
* 139422902: beta-3 adrenergic receptor-like [K04143]
* 139390913: D(1) dopamine receptor-like [K04144]
* 139402821: D(1) dopamine receptor-like [K04144]
* 139388545: LOW QUALITY PROTEIN: histamine H2 receptor-like [K04150]
* 139419606: 5-hydroxytryptamine receptor 2A-like [K04157]
* 139420714: 5-hydroxytryptamine receptor 5A-like [K04161]
* 139372246: gastrin-releasing peptide receptor-like [K04169]
* 139380167: C-X-C chemokine receptor type 4-like [K04189]
* 139400232: cholecystokinin receptor-like [K04194]
* 139406138: cholecystokinin receptor-like [K04194]
* 139417057: endothelin receptor type B-like [K04197]
* 139419020: endothelin receptor type B-like [K04197]
* 139416465: neurotensin receptor type 1-like [K04211]
* 139408502: substance-P receptor-like [K04222]
* 139374161: neuromedin-K receptor-like [K04224]
* lhcgr (139376864): lutropin-choriogonadotropic hormone receptor [K04248]
* ptger1a (139424467): prostaglandin E receptor 1a (subtype EP1) [K04258]
* ptger3 (139406927): prostaglandin E receptor 3 [K04260]
* ptgfr (139415115): prostaglandin F receptor [K04262]
* 139388154: adenosine receptor A2a-like [K04266]
* 139389588: adenosine receptor A2b-like [K04266]
* 139411978: adenosine receptor A2b-like [K04266]
* 139383669: platelet-activating factor receptor-like [K04279]
* 139417341: thyrotropin-releasing hormone receptor-like [K04282]
* 139422982: cysteinyl leukotriene receptor 2-like [K04323]
* 139365060: cAMP-dependent protein kinase catalytic subunit alpha isoform X1 [K04345; EC 2.7.11.11]
* 139370228: cAMP-dependent protein kinase catalytic subunit alpha-like [K04345; EC 2.7.11.11]
* 139376154: cAMP-dependent protein kinase catalytic subunit beta-like [K04345; EC 2.7.11.11]
* 139386595: cAMP-dependent protein kinase catalytic subunit beta [K04345; EC 2.7.11.11]
* 139396966: cAMP-dependent protein kinase catalytic subunit alpha-like [K04345; EC 2.7.11.11]
* prkacba (139406906): protein kinase, cAMP-dependent, catalytic, beta a isoform X1 [K04345; EC 2.7.11.11]
* 139421532: cAMP-dependent protein kinase catalytic subunit alpha isoform X1 [K04345; EC 2.7.11.11]
* 139424313: cAMP-dependent protein kinase catalytic subunit alpha-like [K04345; EC 2.7.11.11]
* ppp3cb (139366042): serine/threonine-protein phosphatase 2B catalytic subunit beta isoform isoform X1 [K04348; EC 3.1.3.16]
* 139379034: protein phosphatase 3 catalytic subunit alpha isoform X1 [K04348; EC 3.1.3.16]
* ppp3ca (139388557): serine/threonine-protein phosphatase 2B catalytic subunit alpha isoform isoform X1 [K04348; EC 3.1.3.16]
* 139389736: serine/threonine-protein phosphatase 2B catalytic subunit gamma isoform-like isoform X1 [K04348; EC 3.1.3.16]
* 139390560: protein phosphatase 3 catalytic subunit alpha-like isoform X1 [K04348; EC 3.1.3.16]
* 139396088: protein phosphatase 3 catalytic subunit alpha-like isoform X1 [K04348; EC 3.1.3.16]
* ppp3ccb (139408825): protein phosphatase 3, catalytic subunit, gamma isozyme, b isoform X1 [K04348; EC 3.1.3.16]
* ppp3cca (139411100): protein phosphatase 3, catalytic subunit, gamma isozyme, a isoform X1 [K04348; EC 3.1.3.16]
* 139416121: protein phosphatase 3 catalytic subunit alpha-like isoform X1 [K04348; EC 3.1.3.16]
* 139418633: protein phosphatase 3 catalytic subunit alpha-like isoform X1 [K04348; EC 3.1.3.16]
* 139422839: serine/threonine-protein phosphatase 2B catalytic subunit gamma isoform-like isoform X1 [K04348; EC 3.1.3.16]
* 139390984: epidermal growth factor [K04357]
* 139374433: fibroblast growth factor 6-like [K04358]
* 139416510: fibroblast growth factor 3-like [K04358]
* 139416517: fibroblast growth factor 4B-like [K04358]
* 139418474: fibroblast growth factor 18-like isoform X1 [K04358]
* 139421906: fibroblast growth factor 10-like [K04358]
* 139401892: platelet-derived growth factor subunit A-like [K04359]
* 139402056: platelet-derived growth factor subunit A-like [K04359]
* 139390180: BDNF/NT-3 growth factors receptor-like isoform X1 [K04360; EC 2.7.10.1]
* ntrk2b (139410041): neurotrophic tyrosine kinase, receptor, type 2b isoform X1 [K04360; EC 2.7.10.1]
* ntrk2a (139410698): BDNF/NT-3 growth factors receptor [K04360; EC 2.7.10.1]
* 139421834: BDNF/NT-3 growth factors receptor-like [K04360; EC 2.7.10.1]
* 139367016: melanoma receptor tyrosine-protein kinase-like [K04361; EC 2.7.10.1]
* 139376202: epidermal growth factor receptor-like isoform X1 [K04361; EC 2.7.10.1]
* 139386810: epidermal growth factor receptor-like [K04361; EC 2.7.10.1]
* 139420209: melanoma receptor tyrosine-protein kinase-like [K04361; EC 2.7.10.1]
* fgfr1b (139388034): fibroblast growth factor receptor 1b [K04362; EC 2.7.10.1]
* fgfr1a (139390248): fibroblast growth factor receptor 1-A isoform X1 [K04362; EC 2.7.10.1]
* 139408519: fibroblast growth factor receptor 1-A-like [K04362; EC 2.7.10.1]
* 139410885: fibroblast growth factor receptor 1-A-like isoform X1 [K04362; EC 2.7.10.1]
* pdgfra (139406699): platelet-derived growth factor receptor alpha [K04363; EC 2.7.10.1]
* 139409366: platelet-derived growth factor receptor alpha-like [K04363; EC 2.7.10.1]
* 139367948: calcium/calmodulin-dependent protein kinase type II subunit gamma-like isoform X1 [K04515; EC 2.7.11.17]
* 139376619: calcium/calmodulin-dependent protein kinase type II subunit gamma-like isoform X1 [K04515; EC 2.7.11.17]
* 139379081: calcium/calmodulin-dependent protein kinase type II subunit delta isoform X1 [K04515; EC 2.7.11.17]
* 139381196: calcium/calmodulin-dependent protein kinase type II subunit gamma-like isoform X1 [K04515; EC 2.7.11.17]
* 139387813: calcium/calmodulin-dependent protein kinase type II subunit beta-like isoform X1 [K04515; EC 2.7.11.17]
* 139390163: calcium/calmodulin-dependent protein kinase type II subunit beta-like isoform X1 [K04515; EC 2.7.11.17]
* 139395344: calcium/calmodulin-dependent protein kinase type II delta 2 chain-like [K04515; EC 2.7.11.17]
* 139408440: calcium/calmodulin-dependent protein kinase type II subunit beta-like isoform X1 [K04515; EC 2.7.11.17]
* camk2b1 (139411206): calcium/calmodulin-dependent protein kinase (CaM kinase) II beta 1 isoform X1 [K04515; EC 2.7.11.17]
* 139411391: calcium/calmodulin-dependent protein kinase type II subunit gamma-like isoform X1 [K04515; EC 2.7.11.17]
* 139416190: calcium/calmodulin-dependent protein kinase type II delta chain isoform X1 [K04515; EC 2.7.11.17]
* 139418692: calcium/calmodulin-dependent protein kinase type II subunit alpha isoform X1 [K04515; EC 2.7.11.17]
* 139385823: metabotropic glutamate receptor 5-like [K04604]
* 139388014: metabotropic glutamate receptor 5-like [K04604]
* 139387577: guanine nucleotide-binding protein G(olf) subunit alpha-like [K04633]
* 139420185: guanine nucleotide-binding protein G(olf) subunit alpha-like isoform X1 [K04633]
* 139408873: guanine nucleotide-binding protein G(q) subunit alpha-like isoform X1 [K04634]
* 139406548: guanine nucleotide-binding protein subunit alpha-11-like isoform X1 [K04635]
* 139389854: guanine nucleotide-binding protein subunit alpha-14-like [K04636]
* 139407610: guanine nucleotide-binding protein subunit alpha-14-like isoform X1 [K04637]
* 139370457: sphingosine kinase 1-like [K04718; EC 2.7.1.91]
* sphk2 (139388570): sphingosine kinase 2 [K04718; EC 2.7.1.91]
* 139421340: sphingosine kinase 2-like [K04718; EC 2.7.1.91]
* 139421416: sphingosine kinase 1-like [K04718; EC 2.7.1.91]
* 139423844: sphingosine kinase 1-like [K04718; EC 2.7.1.91]
* 139423999: sphingosine kinase 1-like [K04718; EC 2.7.1.91]
* 139389871: voltage-dependent N-type calcium channel subunit alpha-1B-like [K04849]
* cacna1c (139393293): voltage-dependent calcium channel L type alpha-1C [K04850]
* 139368732: voltage-dependent L-type calcium channel subunit alpha-1D-like [K04851]
* 139377368: voltage-dependent R-type calcium channel subunit alpha-1E-like [K04852]
* 139407631: voltage-dependent R-type calcium channel subunit alpha-1E-like [K04852]
* cacna1g (139376635): voltage-dependent T-type calcium channel subunit alpha-1G [K04854]
* cacna1ia (139421581): voltage-dependent T-type calcium channel subunit alpha-1I [K04856]
* 139413352: inositol 1,4,5-trisphosphate-gated calcium channel ITPR1-like [K04958]
* 139411176: ryanodine receptor 2-like [K04962]
* 139364886: mucolipin-1-like isoform X1 [K04992]
* mcoln2 (139406904): mucolipin 2 [K04993]
* erbb2 (139368263): receptor tyrosine-protein kinase erbB-2 [K05083; EC 2.7.10.1]
* 139368419: receptor tyrosine-protein kinase erbB-3-like [K05084; EC 2.7.10.1]
* 139371082: receptor tyrosine-protein kinase erbB-3-like isoform X1 [K05084; EC 2.7.10.1]
* 139413534: receptor tyrosine-protein kinase erbB-3-like isoform X1 [K05084; EC 2.7.10.1]
* 139416825: receptor tyrosine-protein kinase erbB-3-like [K05084; EC 2.7.10.1]
* 139372981: receptor tyrosine-protein kinase erbB-4-like [K05085; EC 2.7.10.1]
* 139380234: receptor tyrosine-protein kinase erbB-4-like [K05085; EC 2.7.10.1]
* erbb4b (139401320): receptor tyrosine-protein kinase erbB-4 isoform X1 [K05085; EC 2.7.10.1]
* 139402478: receptor tyrosine-protein kinase erbB-4-like [K05085; EC 2.7.10.1]
* 139366170: platelet-derived growth factor receptor beta-like isoform X1 [K05089; EC 2.7.10.1]
* 139390622: platelet-derived growth factor receptor beta-like isoform X1 [K05089; EC 2.7.10.1]
* 139418694: platelet-derived growth factor receptor beta-like [K05089; EC 2.7.10.1]
* 139368301: fibroblast growth factor receptor 2-like isoform X1 [K05093; EC 2.7.10.1]
* 139409074: fibroblast growth factor receptor 2-like isoform X1 [K05093; EC 2.7.10.1]
* fgfr3 (139383385): LOW QUALITY PROTEIN: fibroblast growth factor receptor 3 [K05094; EC 2.7.10.1]
* 139418216: fibroblast growth factor receptor 4-like [K05095; EC 2.7.10.1]
* 139423142: fibroblast growth factor receptor 4-like [K05095; EC 2.7.10.1]
* 139366241: vascular endothelial growth factor receptor kdr-like [K05096; EC 2.7.10.1]
* 139366977: vascular endothelial growth factor receptor 1-like isoform X1 [K05096; EC 2.7.10.1]
* 139391159: vascular endothelial growth factor receptor kdr-like [K05096; EC 2.7.10.1]
* 139366104: vascular endothelial growth factor receptor 3-like [K05097; EC 2.7.10.1]
* flt4 (139390652): vascular endothelial growth factor receptor 3 [K05097; EC 2.7.10.1]
* 139405487: vascular endothelial growth factor receptor 3-like isoform X1 [K05097; EC 2.7.10.1]
* kdr (139406701): vascular endothelial growth factor receptor 2 isoform X1 [K05098; EC 2.7.10.1]
* met (139375219): hepatocyte growth factor receptor [K05099; EC 2.7.10.1]
* 139408271: hepatocyte growth factor receptor-like [K05099; EC 2.7.10.1]
* 139369881: macrophage-stimulating protein receptor-like [K05100; EC 2.7.10.1]
* 139369916: macrophage-stimulating protein receptor-like [K05100; EC 2.7.10.1]
* 139413281: macrophage-stimulating protein receptor-like [K05100; EC 2.7.10.1]
* 139414264: macrophage-stimulating protein receptor-like [K05100; EC 2.7.10.1]
* ntrk3a (139381714): NT-3 growth factor receptor [K05101; EC 2.7.10.1]
* 139384431: NT-3 growth factor receptor-like [K05101; EC 2.7.10.1]
* 139384445: NT-3 growth factor receptor-like [K05101; EC 2.7.10.1]
* 139386570: NT-3 growth factor receptor-like [K05101; EC 2.7.10.1]
* 139381357: proto-oncogene tyrosine-protein kinase receptor Ret-like [K05126; EC 2.7.10.1]
* ret (139409451): proto-oncogene tyrosine-protein kinase receptor Ret [K05126; EC 2.7.10.1]
* 139408658: glutamate receptor ionotropic, NMDA 1-like isoform X1 [K05208]
* 139394598: glutamate receptor ionotropic, NMDA 2A-like [K05209]
* 139422618: glutamate receptor ionotropic, NMDA 2A-like [K05209]
* 139422296: glutamate receptor ionotropic, NMDA 2C-like [K05211]
* 139372314: glutamate receptor ionotropic, NMDA 2C-like [K05212]
* 139373077: glutamate receptor ionotropic, NMDA 3B-like [K05214]
* 139390136: P2X purinoceptor 4a-like [K05218]
* p2rx4a (139408385): P2X purinoceptor 4a [K05218]
* 139382500: P2X purinoceptor 5-like [K05219]
* 139390134: P2X purinoceptor 4-like isoform X1 [K05220]
* 139367341: vascular endothelial growth factor A-A isoform X1 [K05448]
* 139391224: vascular endothelial growth factor A-like isoform X1 [K05448]
* 139407190: vascular endothelial growth factor A-like isoform X1 [K05448]
* 139374130: vascular endothelial growth factor C-like [K05449]
* 139402528: vascular endothelial growth factor D-like [K05449]
* 139402662: vascular endothelial growth factor D-like [K05449]
* 139366010: platelet-derived growth factor C-like [K05450]
* hgfa (139392823): hepatocyte growth factor a [K05460]
* 139381565: D(1C) dopamine receptor-like [K05840]
* 139368672: plasma membrane calcium-transporting ATPase 3-like isoform X1 [K05850; EC 7.2.2.10]
* 139369559: plasma membrane calcium-transporting ATPase 1-like [K05850; EC 7.2.2.10]
* 139370864: plasma membrane calcium-transporting ATPase 1-like isoform X1 [K05850; EC 7.2.2.10]
* 139371465: plasma membrane calcium-transporting ATPase 2-like isoform X1 [K05850; EC 7.2.2.10]
* atp2b1a (139392731): plasma membrane calcium-transporting ATPase 1 isoform X1 [K05850; EC 7.2.2.10]
* atp2b1b (139406434): plasma membrane calcium-transporting ATPase 4 [K05850; EC 7.2.2.10]
* 139413715: plasma membrane calcium-transporting ATPase 1-like isoform X1 [K05850; EC 7.2.2.10]
* atp2b2 (139413918): plasma membrane calcium-transporting ATPase 2 isoform X1 [K05850; EC 7.2.2.10]
* 139416552: plasma membrane calcium-transporting ATPase 3-like isoform X1 [K05850; EC 7.2.2.10]
* 139415106: phospholamban [K05852]
* 139365827: sarcoplasmic/endoplasmic reticulum calcium ATPase 1 isoform X1 [K05853; EC 7.2.2.10]
* 139374870: sarcoplasmic/endoplasmic reticulum calcium ATPase 2-like [K05853; EC 7.2.2.10]
* 139387846: sarcoplasmic/endoplasmic reticulum calcium ATPase 2 [K05853; EC 7.2.2.10]
* 139389686: sarcoplasmic/endoplasmic reticulum calcium ATPase 2-like isoform X1 [K05853; EC 7.2.2.10]
* 139399587: sarcoplasmic/endoplasmic reticulum calcium ATPase 3-like [K05853; EC 7.2.2.10]
* 139406860: sarcoplasmic/endoplasmic reticulum calcium ATPase 1-like [K05853; EC 7.2.2.10]
* 139408574: sarcoplasmic/endoplasmic reticulum calcium ATPase 2-like isoform X1 [K05853; EC 7.2.2.10]
* 139410807: sarcoplasmic/endoplasmic reticulum calcium ATPase 2-like isoform X1 [K05853; EC 7.2.2.10]
* 139417966: sarcoplasmic/endoplasmic reticulum calcium ATPase 1-like [K05853; EC 7.2.2.10]
* 139418869: sarcoplasmic/endoplasmic reticulum calcium ATPase 2 [K05853; EC 7.2.2.10]
* 139420861: sarcoplasmic/endoplasmic reticulum calcium ATPase 1-like [K05853; EC 7.2.2.10]
* atp2a1 (139420951): sarcoplasmic/endoplasmic reticulum calcium ATPase 1 [K05853; EC 7.2.2.10]
* 139364631: 1-phosphatidylinositol 4,5-bisphosphate phosphodiesterase delta-3-A-like isoform X1 [K05857; EC 3.1.4.11]
* plcd1a (139366863): 1-phosphatidylinositol 4,5-bisphosphate phosphodiesterase delta-1-like isoform X1 [K05857; EC 3.1.4.11]
* plcd3b (139368244): 1-phosphatidylinositol 4,5-bisphosphate phosphodiesterase delta-3-A isoform X1 [K05857; EC 3.1.4.11]
* plcd4b (139380374): 1-phosphatidylinositol 4,5-bisphosphate phosphodiesterase delta-4 isoform X1 [K05857; EC 3.1.4.11]
* 139387509: 1-phosphatidylinositol 4,5-bisphosphate phosphodiesterase delta-1-like isoform X1 [K05857; EC 3.1.4.11]
* 139396676: 1-phosphatidylinositol 4,5-bisphosphate phosphodiesterase delta-4-like [K05857; EC 3.1.4.11]
* 139414164: 1-phosphatidylinositol 4,5-bisphosphate phosphodiesterase delta-4-like isoform X1 [K05857; EC 3.1.4.11]
* 139420113: 1-phosphatidylinositol 4,5-bisphosphate phosphodiesterase delta-1-like isoform X1 [K05857; EC 3.1.4.11]
* 139421127: 1-phosphatidylinositol 4,5-bisphosphate phosphodiesterase delta-3-A-like [K05857; EC 3.1.4.11]
* 139374245: 1-phosphatidylinositol 4,5-bisphosphate phosphodiesterase beta-1-like [K05858; EC 3.1.4.11]
* 139378789: 1-phosphatidylinositol 4,5-bisphosphate phosphodiesterase beta-3-like isoform X1 [K05858; EC 3.1.4.11]
* 139383571: 1-phosphatidylinositol 4,5-bisphosphate phosphodiesterase beta-2-like [K05858; EC 3.1.4.11]
* 139383852: 1-phosphatidylinositol 4,5-bisphosphate phosphodiesterase beta-1-like [K05858; EC 3.1.4.11]
* 139399621: 1-phosphatidylinositol 4,5-bisphosphate phosphodiesterase beta-4-like [K05858; EC 3.1.4.11]
* 139407292: 1-phosphatidylinositol 4,5-bisphosphate phosphodiesterase beta-1-like isoform X1 [K05858; EC 3.1.4.11]
* 139407293: 1-phosphatidylinositol 4,5-bisphosphate phosphodiesterase beta-4-like isoform X1 [K05858; EC 3.1.4.11]
* 139415358: 1-phosphatidylinositol 4,5-bisphosphate phosphodiesterase beta-4-like isoform X1 [K05858; EC 3.1.4.11]
* 139415359: 1-phosphatidylinositol 4,5-bisphosphate phosphodiesterase beta-1-like isoform X1 [K05858; EC 3.1.4.11]
* 139415807: 1-phosphatidylinositol 4,5-bisphosphate phosphodiesterase beta-3-like [K05858; EC 3.1.4.11]
* plcg2 (139391117): 1-phosphatidylinositol 4,5-bisphosphate phosphodiesterase gamma-2 [K05859; EC 3.1.4.11]
* plce1 (139367988): 1-phosphatidylinositol 4,5-bisphosphate phosphodiesterase epsilon-1-like isoform X1 [K05860; EC 3.1.4.11]
* 139377121: 1-phosphatidylinositol 4,5-bisphosphate phosphodiesterase epsilon-1-like [K05860; EC 3.1.4.11]
* 139381258: 1-phosphatidylinositol 4,5-bisphosphate phosphodiesterase epsilon-1-like [K05860; EC 3.1.4.11]
* 139413086: 1-phosphatidylinositol 4,5-bisphosphate phosphodiesterase epsilon-1-like [K05860; EC 3.1.4.11]
* 139383167: 1-phosphatidylinositol 4,5-bisphosphate phosphodiesterase zeta-1-like [K05861; EC 3.1.4.11]
* slc25a4 (139418776): ADP/ATP translocase 1 [K05863]
* 139368676: troponin C, slow skeletal and cardiac muscles-like [K05865]
* 139368789: troponin C, slow skeletal and cardiac muscles-like [K05865]
* tnnc1a (139416272): troponin C type 1a (slow) isoform X1 [K05865]
* camk4 (139410040): calcium/calmodulin-dependent protein kinase type IV [K05869; EC 2.7.11.17]
* 139410096: calcium/calmodulin-dependent protein kinase type IV-like [K05869; EC 2.7.11.17]
* 139422788: calcium/calmodulin-dependent protein kinase type IV-like [K05869; EC 2.7.11.17]
* 139424569: calcium/calmodulin-dependent protein kinase type IV-like [K05869; EC 2.7.11.17]
* ptk2ba (139375438): protein-tyrosine kinase 2-beta isoform X1 [K05871; EC 2.7.10.2]
* ptk2bb (139407430): protein tyrosine kinase 2 beta, b [K05871; EC 2.7.10.2]
* 139414886: protein-tyrosine kinase 2-beta-like [K05871; EC 2.7.10.2]
* 139367903: calcineurin subunit B type 1-like [K06268]
* 139421554: immunoglobulin heavy chain [K06856]
* 139384369: phosphorylase b kinase regulatory subunit beta-like isoform X1 [K07190]
* 139376145: adenylate cyclase type 1-like [K08041; EC 4.6.1.1]
* 139387182: adenylate cyclase type 1-like isoform X1 [K08041; EC 4.6.1.1]
* adcy1a (139410244): adenylate cyclase type 1 [K08041; EC 4.6.1.1]
* 139372698: adenylate cyclase type 2-like isoform X1 [K08042; EC 4.6.1.1]
* 139392184: adenylate cyclase type 2-like isoform X1 [K08042; EC 4.6.1.1]
* 139367234: adenylate cyclase type 3-like isoform X1 [K08043; EC 4.6.1.1]
* 139394954: adenylate cyclase type 3-like [K08043; EC 4.6.1.1]
* 139407811: adenylate cyclase type 3-like [K08043; EC 4.6.1.1]
* 139385231: adenylate cyclase type 2-like isoform X1 [K08047; EC 4.6.1.1]
* 139411600: adenylate cyclase type 2-like isoform X1 [K08047; EC 4.6.1.1]
* 139383427: adenylate cyclase type 8 [K08048; EC 4.6.1.1]
* adcy8 (139386623): adenylate cyclase type 8 isoform X1 [K08048; EC 4.6.1.1]
* 139397412: adenylate cyclase type 9-like [K08049; EC 4.6.1.1]
* 139402039: adenylate cyclase type 9-like [K08049; EC 4.6.1.1]
* 139423495: adenylate cyclase type 9-like [K08049; EC 4.6.1.1]
* 139423496: adenylate cyclase type 9-like [K08049; EC 4.6.1.1]
* adcy9a (139424426): adenylate cyclase type 9 isoform X1 [K08049; EC 4.6.1.1]
* 139369437: protransforming growth factor alpha-like [K08774]
* 139368479: calcium/calmodulin-dependent protein kinase type 1D-like isoform X1 [K08794; EC 2.7.11.17]
* 139370830: calcium/calmodulin-dependent protein kinase type 1D-like isoform X1 [K08794; EC 2.7.11.17]
* camk1a (139370882): calcium/calmodulin-dependent protein kinase type 1 [K08794; EC 2.7.11.17]
* 139371194: calcium/calmodulin-dependent protein kinase type 1-like isoform X1 [K08794; EC 2.7.11.17]
* 139375924: calcium/calmodulin-dependent protein kinase type 1D-like [K08794; EC 2.7.11.17]
* 139378634: calcium/calmodulin-dependent protein kinase type 1D-like [K08794; EC 2.7.11.17]
* 139392595: calcium/calmodulin-dependent protein kinase type 1D-like [K08794; EC 2.7.11.17]
* 139408682: calcium/calmodulin-dependent protein kinase type 1D-like isoform X1 [K08794; EC 2.7.11.17]
* 139413423: calcium/calmodulin-dependent protein kinase type 1-like isoform X1 [K08794; EC 2.7.11.17]
* 139413747: calcium/calmodulin-dependent protein kinase type 1D-like isoform X1 [K08794; EC 2.7.11.17]
* 139414406: calcium/calmodulin-dependent protein kinase type 1-like [K08794; EC 2.7.11.17]
* 139367877: peptidyl-prolyl cis-trans isomerase A-like [K09565; EC 5.2.1.8]
* 139377015: peptidyl-prolyl cis-trans isomerase A-like [K09565; EC 5.2.1.8]
* ppifa (139413029): peptidylprolyl isomerase Fa isoform X1 [K09565; EC 5.2.1.8]
* 139368947: troponin C, skeletal muscle-like [K12042]
* 139368951: troponin C, skeletal muscle-like [K12042]
* 139416485: troponin C, skeletal muscle [K12042]
* 139389390: nitric oxide synthase 1-like [K13240; EC 1.14.13.39]
* nos1 (139412099): nitric oxide synthase 1 isoform X1 [K13240; EC 1.14.13.39]
* 139382761: nitric oxide synthase, inducible-like isoform X1 [K13241; EC 1.14.13.39]
* 139385607: nitric oxide synthase, inducible-like [K13241; EC 1.14.13.39]
* 139371437: dual specificity calcium/calmodulin-dependent 3',5'-cyclic nucleotide phosphodiesterase 1B-like [K13755; EC 3.1.4.17]
* 139376482: dual specificity calcium/calmodulin-dependent 3',5'-cyclic nucleotide phosphodiesterase 1C-like [K13755; EC 3.1.4.17]
* pde1a (139380789): dual specificity calcium/calmodulin-dependent 3',5'-cyclic nucleotide phosphodiesterase 1A isoform X1 [K13755; EC 3.1.4.17]
* 139401755: dual specificity calcium/calmodulin-dependent 3',5'-cyclic nucleotide phosphodiesterase 1A-like isoform X1 [K13755; EC 3.1.4.17]
* 139413875: dual specificity calcium/calmodulin-dependent 3',5'-cyclic nucleotide phosphodiesterase 1B-like [K13755; EC 3.1.4.17]
* pde1ca (139420397): dual specificity calcium/calmodulin-dependent 3',5'-cyclic nucleotide phosphodiesterase 1A isoform X1 [K13755; EC 3.1.4.17]
* tpcn2 (139384446): two pore channel protein 2 isoform X1 [K14077]
* 139381075: voltage-dependent anion-selective channel protein 2-like isoform X1 [K15040]
* 139408828: voltage-dependent anion-selective channel protein 2-like isoform X1 [K15041]
* 139366532: putative fibroblast growth factor 1 [K18496]
* 139393666: protein kinase C beta type-like [K19662; EC 2.7.11.13]
* 139421712: protein kinase C beta type-like [K19662; EC 2.7.11.13]
* 139423634: protein kinase C beta type-like [K19662; EC 2.7.11.13]
* 139379508: protein kinase C alpha type-like [K19663; EC 2.7.11.13]
* 139405748: protein kinase C alpha type-like [K19663; EC 2.7.11.13]
* fgf21 (139368185): fibroblast growth factor 21 [K22429]
* fgf19 (139412143): fibroblast growth factor 19 [K22603]
* sln (139383190): sarcolipin [K22642]
* 139413317: hepatocyte growth factor-like protein [K23441]
* trdn (139407136): triadin [K23449]
* 139376250: calsequestrin-1-like [K23468]
